Organism: Beta vulgaris
Source: MapMan bin assignment (PLAZA 5.0)

Genes assigned to this bin (3):
- EL10Ac7g16114
- EL10Ac1g00391
- EL10Ac8g18750

MapMan bin: Protein modification > phosphorylation > TKL protein kinase superfamily > receptor-like protein kinase (RLCK-IV)
Identifier: 18.4.1.34
Parent bin: Protein modification > phosphorylation > TKL protein kinase superfamily
